Organism: Brassica rapa
Source: MapMan bin assignment (PLAZA 5.0)

Genes assigned to this bin (2):
- BraA04t16951Z
- BraA09t36001Z

MapMan bin: RNA biosynthesis > DNA-dependent RNA polymerase (Pol) complexes > Pol I-V shared regulatory components > subunit 6
Identifier: 15.1.6.4
Parent bin: RNA biosynthesis > DNA-dependent RNA polymerase (Pol) complexes > Pol I-V shared regulatory components
